Pathway: Carbapenem biosynthesis - Alteromonas naphthalenivorans
KEGG pathway alt00332
Organism: Alteromonas naphthalenivorans (Prokaryotes > Bacteria > other Gammaproteobacteria > Alteromonas)
The steps and any description are KEGG's general ones. This genome's genes are matched to them by orthology.
Class: Metabolism > Biosynthesis of other secondary metabolites

Carbapenems are broad-spectrum beta-lactam antibiotics, which are often considered as the antibiotics of last resort. A naturally occurring carbapenem, thienamycin, was first discovered in Streptomyces cattleya. This diagram shows how a simple carbapenem, carbapenem-3-carboxylate, is synthesized from malonyl-CoA and pyrroline-5-carboxylate. For structurally complex carbapenems, such as thienamycin, olivanic acid, epi-thienamycin and carbapenems of the OA-6129 group, uncertainty remains about the mechanism and timing for the inversion of the C-5 carbapenam bridgehead, the desaturation of the C-2/C-3 bond and the attachment of the C-2 and C-6 side chains.

Reactions:
  L-Glutamate => L-Glutamyl 5-phosphate. ATP + L-Glutamate <=> ADP + L-Glutamyl 5-phosphate (R00239, EC 2.7.2.11). Catalysed by glutamate 5-kinase: ambt_09425, ambt_21855.
  L-Glutamyl 5-phosphate => L-Glutamate 5-semialdehyde. L-Glutamate 5-semialdehyde + Orthophosphate + NADP+ <=> L-Glutamyl 5-phosphate + NADPH + H+ (R03313, EC 1.2.1.41). Catalysed by glutamate-5-semialdehyde dehydrogenase: ambt_09420.

Compounds on the reference map, across all species:
CoA; L-Glutamate; Malonyl-CoA; L-Proline; Pantetheine; Pantetheine 4'-phosphate; L-Glutamate 5-semialdehyde; L-Glutamyl 5-phosphate; (S)-1-Pyrroline-5-carboxylate; Thienamycin; (5R)-Carbapen-2-em-3-carboxylate; Epithienamycin E; (2S,5S)-trans-Carboxymethylproline; (3S,5S)-Carbapenam-3-carboxylic acid; 8-Dehydroxythienamycin; Northienamycin; PS-5; OA-6129 B1; OA-6129 B2; N-Acetylthienamycin; Epithienamycin F; OA-6129 A; OA-6129 C; MM 4550; Deacetylepithienamycin F; C20818; C20819; 2,3-Dihydrothienamycin; C20821; C20822; C20823; (2R,3R,5R)-2-(S-Pantetheinyl)-carbapenam-3-carboxylate; (2R,3R,5S,6R)-6-(Methyl)-2-(S-pantetheinyl)-carbapenam-3-carboxylate; (2R,3R,5S,6R)-6-(Ethyl)-2-(S-pantetheinyl)-carbapenam-3-carboxylate; C23073

Related pathways:
  Arginine and proline metabolism
